A KEGG organism pathway
Organism: Rhipicephalus microplus (southern cattle tick) (Eukaryotes > Animals > other Arthropods > Chelicerates)
The steps and any description are KEGG's general ones. This genome's genes are matched to them by orthology.

Interactions and regulation (reference wiring, genes placed by orthology):
* The complex of 119188263 [IGF1R] + 119166763 [INS] activates chico.
* The complex of 119188263 [IGF1R] + 119166763 [INS] indirectly activates Ras85D/119159590 [MRAS]/119161658 [RRAS].
* chico activates Pi3K21B/119180957 [PIK3CA_B_D].
* Pi3K21B/119180957 [PIK3CA_B_D] activates Phosphatidylinositol-3,4,5-trisphosphate by phosphorylation.
* Phosphatidylinositol-3,4,5-trisphosphate activates 119180141 [PDPK1].
* 119180141 [PDPK1] activates Akt by phosphorylation.
* Akt inhibits the complex of gig + Tsc1 by phosphorylation.
* The complex of gig + Tsc1 inhibits Rheb.
* Rheb activates the complex of mTor + Lst8.
* The complex of mTor + Lst8 activates Tap42 and 119169107 [RPS6KB].
* The complex of mTor + Lst8 inhibits Atg1 and Atg13 by phosphorylation.
* 119169107 [RPS6KB] indirectly inhibits chico.
* Tap42 activates mts.
* mts inhibits Atg1 by dephosphorylation.
* Atg1 activates Atg2, Atg17, Atg13, Atg6, 119177840 [AMBRA1] and 119174494 [SMCR8] by phosphorylation.
* Atg1 activates Atg14.
* Atg1 binds 119180856 [ATG101].
* Atg13 activates Atg9, Atg14 and Tango5.
* Atg13 binds Atg17 and 119180856 [ATG101].
* Atg17 activates Atg16.
* Tango5 activates Atg6.
* Atg6 activates Pi3K59F.
* Pi3K59F activates 1-Phosphatidyl-D-myo-inositol by phosphorylation.
* Atg14 binds Atg6.
* Atg2 binds Atg18a/119180187 [WDR45]/119170158 [WDR45].
* Atg18a/119180187 [WDR45]/119170158 [WDR45] activates Atg16.
* 119177840 [AMBRA1] activates Atg6 by phosphorylation.
* 119177840 [AMBRA1] activates 119181104 [TRAF6] group (119181104 [TRAF6], 119171698 [TRAF6], 119171940 [TRAF6], 119182166 [TRAF6], 119183195 [TRAF6], 119185062 [TRAF6], 119185978 [TRAF6], 119173862 [TRAF6], 119186594 [TRAF6], 119186786 [TRAF6], 119186848 [TRAF6], 119163113 [TRAF6], 119163899 [TRAF6], 119164175 [TRAF6], 119164571 [TRAF6], 119164574 [TRAF6], 119165532 [TRAF6], 119165596 [TRAF6], 119176849 [TRAF6], 119179681 [TRAF6]).
* 119181104 [TRAF6] group activates Atg1 by ubiquitination.
* Ras85D/119159590 [MRAS]/119161658 [RRAS] indirectly activates 119180141 [PDPK1].
* 119188276 [MAP2K1] activates rl by phosphorylation.
* rl activates the complex of gig + Tsc1 by phosphorylation.
* 119163178 [TBK1] activates 119174494 [SMCR8] by phosphorylation.
* The complex of 119181590 [C9ORF72] + 119174494 [SMCR8] activates Rab8/Rab39.
* Rab8/Rab39 binds GDP.
* Rab8/Rab39 binds GTP.
* Rab8/Rab39 activates 119175098 [SQSTM1].
* Rab1 activates 119181590 [C9ORF72].
* 119181590 [C9ORF72] binds Atg1, Atg13 and Atg17.
* The complex of RagA-B + RagC-D activates the complex of mTor + Lst8.
* Lst8 binds mTor.
* Lkb1 activates AMPKalpha by phosphorylation.
* AMPKalpha activates the complex of gig + Tsc1 by phosphorylation.
* Pka-C1 inhibits AMPKalpha, Atg1, Atg13 and 119187903 [GABARAP]/119176268 [GABARAP]/119180558 [MAP1LC] by phosphorylation.
* Itpr inhibits Atg6.
* 119161244 [TP53INP2] activates Tango5 and 119187903 [GABARAP]/119176268 [GABARAP]/119180558 [MAP1LC].
* Syx17 activates Atg14.
* 119170438 [SUPT20H] activates Atg9.
* EndoB activates Uvrag and Atg9.
* Uvrag indirectly inhibits Atg14.
* Uvrag activates 119184798 [RUBCN] and Atg6.
* 119184798 [RUBCN] indirectly inhibits Pi3K59F.
* Ire1 indirectly activates bsk.
* bsk inhibits 119159576 [BCL2]/119174514 [BCL2] by phosphorylation.
* 119159576 [BCL2]/119174514 [BCL2] inhibits Atg6.
* 119175350 [DAPK] activates Atg6 by phosphorylation.
* Dsp1 activates Atg6.
* Vps15 activates Pi3K59F.
* 119175166 [MTMR3_4] inhibits 1-Phosphatidyl-1D-myo-inositol 3-phosphate by dephosphorylation.
* 1-Phosphatidyl-1D-myo-inositol 3-phosphate activates Atg18a/119180187 [WDR45]/119170158 [WDR45] and 119167132 [ZFYVE1].
* 119161925 [MTMR14]/119163618 [MTMR14] inhibits 1-Phosphatidyl-1D-myo-inositol 3-phosphate by dephosphorylation.
* Atg7 activates Atg12 and 119187903 [GABARAP]/119176268 [GABARAP]/119180558 [MAP1LC].
* Atg12 binds Atg5.
* Atg10/119181612 [ATG10L] activates Atg12.
* Atg16 binds the complex of Atg5 + Atg12.
* 119177334 [RAB33B] activates Atg16.
* The complex of Atg12 + Atg5 + Atg16 activates Atg3.
* The complex of Atg12 + Atg5 + Atg16 indirectly activates 119187903 [GABARAP]/119176268 [GABARAP]/119180558 [MAP1LC].
* Atg3 activates 119187903 [GABARAP]/119176268 [GABARAP]/119180558 [MAP1LC].
* Atg4a/119180938 [ATG4] activates 119187903 [GABARAP]/119176268 [GABARAP]/119180558 [MAP1LC].
* Phosphatidylethanolamine binds 119187903 [GABARAP]/119176268 [GABARAP]/119180558 [MAP1LC].
* 119187903 [GABARAP]/119176268 [GABARAP]/119180558 [MAP1LC] binds bchs/119175098 [SQSTM1]/119172076 [NBR1].
* bchs/119175098 [SQSTM1]/119172076 [NBR1] binds RpL40 group (RpL40, 119171795 [RP-L40e], 119164351 [RP-L40e], 119188268 [UBB_C], 119178267 [UBB_C]).
* Syx17 binds Snap29.
* Ykt6 binds Snap29.
* 119187903 [GABARAP]/119176268 [GABARAP]/119180558 [MAP1LC] binds 119164420 [EPG5], Plekhm1, Vps11 group (Vps11, Vps16A, dor, Vps39, lt, 119167957 [VPS33A]) and Grasp65.
* 119164420 [EPG5] binds Rab7.
* Grasp65 binds Lamp1.
* Vps11 group binds Rab7.
* Plekhm1 binds Rab7.

Genes:
* 119166763: insulin-like isoform X1 [K04526]
* 119188263: insulin-like growth factor 1 receptor [K05087; EC 2.7.10.1]
* chico (119174621): insulin receptor substrate 1-like isoform X1 [K07187]
* 119180957: LOW QUALITY PROTEIN: phosphatidylinositol 4,5-bisphosphate 3-kinase catalytic subunit alpha isoform-like [K00922; EC 2.7.1.153]
* Pi3K21B (119181020): phosphatidylinositol 3-kinase regulatory subunit alpha-like [K02649]
* 119180141: 3-phosphoinositide-dependent protein kinase 1-like [K06276; EC 2.7.11.1]
* Akt (119164030): RAC-beta serine/threonine-protein kinase-like isoform X1 [K04456; EC 2.7.11.1]
* Ras85D (119180970): GTPase HRas [K07827]
* 119159590: ras-related protein M-Ras-like [K07831]
* 119161658: ras-related protein Rap1-like [K07829]
* 119188276: dual specificity mitogen-activated protein kinase kinase 1-like [K04368; EC 2.7.12.2]
* rl (119173672): mitogen-activated protein kinase 1-like [K04371; EC 2.7.11.24]
* 119167077: hypoxia-inducible factor 1-alpha-like [K08268]
* gig (119162458): LOW QUALITY PROTEIN: tuberin-like [K07207]
* Tsc1 (119161041): hamartin-like isoform X1 [K07206]
* Rheb (119171643): GTP-binding protein Rheb-like [K07208]
* mTor (119183826): serine/threonine-protein kinase mTOR-like [K07203; EC 2.7.11.1]
* Lst8 (119179009): target of rapamycin complex subunit lst8-like [K08266]
* 119169107: ribosomal protein S6 kinase beta-2-like isoform X1 [K04688; EC 2.7.11.1]
* Tap42 (119172437): immunoglobulin-binding protein 1b-like [K17606]
* mts (119161115): serine/threonine-protein phosphatase 2A catalytic subunit beta isoform [K04382; EC 3.1.3.16]
* Atg1 (119170818): serine/threonine-protein kinase unc-51-like [K08269; EC 2.7.11.1]
* Atg13 (119179086): autophagy-related protein 13-like isoform X1 [K08331]
* 119180856: autophagy-related protein 101-like [K19730]
* Atg17 (119163246): LOW QUALITY PROTEIN: RB1-inducible coiled-coil protein 1-like [K17589]
* Atg2 (119168535): LOW QUALITY PROTEIN: autophagy-related protein 2 homolog A-like [K17906]
* Atg18a (119180019): WD repeat domain phosphoinositide-interacting protein 2-like isoform X1 [K17908]
* 119180187: WD repeat domain phosphoinositide-interacting protein 3-like [K22991]
* 119170158: LOW QUALITY PROTEIN: WD repeat domain phosphoinositide-interacting protein 4-like [K22991]
* Atg9 (119178509): autophagy-related protein 9A-like [K17907]
* 119170438: transcription factor SPT20 homolog [K21245]
* 119174494: uncharacterized protein LOC119174494 isoform X1 [K23611]
* 119181590: LOW QUALITY PROTEIN: uncharacterized protein LOC119181590 [K23609]
* Rab8 (119172086): ras-related protein Rab-8A-like isoform X1 [K07901]
* Rab39 (119174093): ras-related protein Rab-39B-like [K07925]
* 119175098: sequestosome-1-like isoform X1 [K14381]
* 119163178: serine/threonine-protein kinase TBK1-like isoform X1 [K05410; EC 2.7.11.10]
* Rab1 (119167369): ras-related protein Rab-1A [K07874]
* RagA-B (119178117): LOW QUALITY PROTEIN: ras-related GTP-binding protein A-like [K16185]
* RagC-D (119174326): ras-related GTP-binding protein C-like isoform X1 [K16186]
* Lkb1 (119173559): LOW QUALITY PROTEIN: serine/threonine-protein kinase stk11-like [K07298; EC 2.7.11.1]
* AMPKalpha (119180770): 5'-AMP-activated protein kinase catalytic subunit alpha-2-like isoform X1 [K07198; EC 2.7.11.31]
* Pka-C1 (119180549): cAMP-dependent protein kinase catalytic subunit 1 isoform X1 [K04345; EC 2.7.11.11]
* bsk (119177229): stress-activated protein kinase JNK-like [K04440; EC 2.7.11.24]
* 119159576: bcl-2-like protein 2 [K02161]
* 119174514: apoptosis regulator Bcl-2-like [K02161]
* Atg6 (119166733): beclin-1-like [K08334]
* Vps15 (119176306): LOW QUALITY PROTEIN: phosphoinositide 3-kinase regulatory subunit 4-like [K08333; EC 2.7.11.1]
* Pi3K59F (119188305): phosphatidylinositol 3-kinase catalytic subunit type 3-like [K00914; EC 2.7.1.137]
* Atg14 (119167680): LOW QUALITY PROTEIN: beclin 1-associated autophagy-related key regulator-like [K17889]
* 119177840: activating molecule in BECN1-regulated autophagy protein 1-like [K17985]
* 119181104: uncharacterized protein LOC119181104 [K03175; EC 2.3.2.27]
* 119171698: uncharacterized protein LOC119171698 [K03175; EC 2.3.2.27]
* 119171940: uncharacterized protein LOC119171940 isoform X1 [K03175; EC 2.3.2.27]
* 119182166: TNF receptor-associated factor 6-like [K03175; EC 2.3.2.27]
* 119183195: uncharacterized protein LOC119183195 [K03175; EC 2.3.2.27]
* 119185062: TNF receptor-associated factor 6-like [K03175; EC 2.3.2.27]
* 119185978: uncharacterized protein LOC119185978 [K03175; EC 2.3.2.27]
* 119173862: TNF receptor-associated factor 5-like [K03175; EC 2.3.2.27]
* 119186594: uncharacterized protein LOC119186594 [K03175; EC 2.3.2.27]
* 119186786: TNF receptor-associated factor 6-like [K03175; EC 2.3.2.27]
* 119186848: uncharacterized protein LOC119186848 [K03175; EC 2.3.2.27]
* 119163113: uncharacterized protein LOC119163113 [K03175; EC 2.3.2.27]
* 119163899: uncharacterized protein LOC119163899 [K03175; EC 2.3.2.27]
* 119164175: uncharacterized protein LOC119164175 isoform X1 [K03175; EC 2.3.2.27]
* 119164571: TNF receptor-associated factor 6-like [K03175; EC 2.3.2.27]
* 119164574: TNF receptor-associated factor 6-like [K03175; EC 2.3.2.27]
* 119165532: uncharacterized protein LOC119165532 [K03175; EC 2.3.2.27]
* 119165596: TNF receptor-associated factor 6-like [K03175; EC 2.3.2.27]
* 119176849: uncharacterized protein LOC119176849 [K03175; EC 2.3.2.27]
* 119179681: uncharacterized protein LOC119179681 [K03175; EC 2.3.2.27]
* 119161244: LOW QUALITY PROTEIN: tumor protein p53-inducible nuclear protein 2-like [K21247]
* Tango5 (119181583): vacuole membrane protein 1-like isoform X1 [K21248]
* Syx17 (119176079): syntaxin-17-like isoform X1 [K08491]
* Uvrag (119188201): LOW QUALITY PROTEIN: UV radiation resistance-associated protein-like [K21249]
* EndoB (119187859): endophilin-B1-like isoform X1 [K11248]
* 119184798: LOW QUALITY PROTEIN: run domain Beclin-1-interacting and cysteine-rich domain-containing protein-like [K19330]
* Ire1 (119179264): serine/threonine-protein kinase/endoribonuclease IRE1-like [K08852; EC 2.7.11.1, 3.1.26.-]
* Itpr (119174993): LOW QUALITY PROTEIN: inositol 1,4,5-trisphosphate receptor type 1-like [K04958]
* 119175350: LOW QUALITY PROTEIN: death-associated protein kinase 1-like [K08803; EC 2.7.11.1]
* Dsp1 (119170112): high mobility group protein B1-like [K10802]
* 119175844: eukaryotic translation initiation factor 2-alpha kinase 3-like isoform X1 [K08860; EC 2.7.11.1]
* 119175166: myotubularin-related protein 3-like isoform X1 [K18082; EC 3.1.3.48, 3.1.3.64, 3.1.3.95]
* 119161925: myotubularin-related protein 14-like [K18086; EC 3.1.3.64, 3.1.3.95]
* 119163618: myotubularin-related protein 14-like isoform X1 [K18086; EC 3.1.3.64, 3.1.3.95]
* 119167132: zinc finger FYVE domain-containing protein 1-like isoform X1 [K17603]
* Atg12 (119180366): ubiquitin-like protein ATG12 [K08336]
* Atg5 (119174957): autophagy protein 5-like [K08339]
* Atg16 (119178127): autophagy-related protein 16-1-like isoform X1 [K17890]
* Atg7 (119166793): ubiquitin-like modifier-activating enzyme ATG7 [K08337]
* Atg10 (119180735): ubiquitin-like-conjugating enzyme ATG10 [K17888]
* 119181612: ubiquitin-like-conjugating enzyme ATG10 [K17888]
* Atg3 (119177775): ubiquitin-like-conjugating enzyme ATG3 [K08343]
* 119177334: putative Ras-related protein Rab-33 [K07920]
* 119187903: gamma-aminobutyric acid receptor-associated protein-like 2 [K08341]
* 119176268: gamma-aminobutyric acid receptor-associated protein [K08341]
* 119180558: microtubule-associated proteins 1A/1B light chain 3A-like [K10435]
* 119180938: cysteine protease ATG4D-like [K08342; EC 3.4.22.-]
* Atg4a (119178799): cysteine protease ATG4B-like [K08342; EC 3.4.22.-]
* 119172076: next to BRCA1 gene 1 protein-like [K17987]
* bchs (119161127): WD repeat and FYVE domain-containing protein 3-like isoform X1 [K22262]
* 119171795: ubiquitin-60S ribosomal protein L40-like [K02927]
* 119164351: LOW QUALITY PROTEIN: ubiquitin-60S ribosomal protein L40-like [K02927]
* RpL40 (119169896): polyubiquitin [K04551]
* 119188268: polyubiquitin-C [K08770]
* 119178267: polyubiquitin-B [K08770]
* Snap29 (119174098): LOW QUALITY PROTEIN: synaptosomal-associated protein 29-like [K08509]
* Ykt6 (119175936): synaptobrevin homolog YKT6-like [K08516]
* 119164420: LOW QUALITY PROTEIN: ectopic P granules protein 5 homolog [K23883]
* Plekhm1 (119176371): LOW QUALITY PROTEIN: pleckstrin homology domain-containing family M member 1-like [K23282]
* Vps11 (119182237): LOW QUALITY PROTEIN: vacuolar protein sorting-associated protein 11 homolog [K20179]
* Vps16A (119171732): vacuolar protein sorting-associated protein 16 homolog [K20180]
* dor (119178999): vacuolar protein sorting-associated protein 18 homolog [K20181]
* 119167957: vacuolar protein sorting-associated protein 33A-like [K20182]
* Vps39 (119161249): vam6/Vps39-like protein [K20183]
* lt (119178805): vacuolar protein sorting-associated protein 41 homolog [K20184]
* Grasp65 (119175731): Golgi reassembly-stacking protein 2-like [K26797]
* Rab7 (119163076): ras-related protein rab7 [K07897; EC 3.6.5.2]
* Lamp1 (119178103): lysosome-associated membrane glycoprotein 1-like [K06528]
* 119169345: cathepsin D-like [K01379; EC 3.4.23.5]
* 119182865: lysosomal aspartic protease-like isoform X1 [K01379; EC 3.4.23.5]
* 119183054: lysosomal aspartic protease-like [K01379; EC 3.4.23.5]
* 119183247: lysosomal aspartic protease-like [K01379; EC 3.4.23.5]
* 119185053: cathepsin D-like [K01379; EC 3.4.23.5]
* 119162347: lysosomal aspartic protease-like isoform X1 [K01379; EC 3.4.23.5]
* 119176763: lysosomal aspartic protease-like [K01379; EC 3.4.23.5]
* 119176766: lysosomal aspartic protease-like isoform X1 [K01379; EC 3.4.23.5]
* 119177014: lysosomal aspartic protease-like [K01379; EC 3.4.23.5]
* 119177016: aspartic proteinase oryzasin-1-like [K01379; EC 3.4.23.5]
* 119177017: lysosomal aspartic protease-like isoform X1 [K01379; EC 3.4.23.5]
* cathD (119177366): lysosomal aspartic protease-like [K01379; EC 3.4.23.5]
* 119167381: cyprosin-like [K01379; EC 3.4.23.5]
* 119167387: aspartic proteinase A3-like [K01379; EC 3.4.23.5]
* 119173776: procathepsin L-like [K01365; EC 3.4.22.15]
* 119173781: procathepsin L-like [K01365; EC 3.4.22.15]
* 119174297: procathepsin L-like isoform X1 [K01365; EC 3.4.22.15]
* 119174298: procathepsin L-like [K01365; EC 3.4.22.15]
* 119174299: procathepsin L-like [K01365; EC 3.4.22.15]
* 119174301: procathepsin L-like isoform X1 [K01365; EC 3.4.22.15]
* 119159747: LOW QUALITY PROTEIN: cathepsin B-like [K01363; EC 3.4.22.1]
* 119184559: cathepsin B-like [K01363; EC 3.4.22.1]
* 119188261: cathepsin B-like [K01363; EC 3.4.22.1]

This pathway is Autophagy - animal - Rhipicephalus microplus (southern cattle tick).
KEGG pathway rmp04140
Class: Cellular Processes > Transport and catabolism
